A KEGG organism pathway
Organism: Callithrix jacchus (white-tufted-ear marmoset) (Eukaryotes > Animals > Mammals > Primates)
Projected from a reference pathway through KEGG orthologs, so not all of it need apply to this organism.

[Interactions and regulation (reference wiring, genes placed by orthology)]
TLR4/TLR2 activates MYD88.
TLR4/TLR2 indirectly activates NOS2.
MYD88 activates IRAK1/IRAK4.
IRAK1/IRAK4 activates TRAF6.
TRAF6 activates the complex of TAB1/TAB2 + MAP3K7.
The complex of TAB1/TAB2 + MAP3K7 indirectly phosphorylates NFKBIB/NFKBIA.
NFKBIB/NFKBIA dissociates from NFKB1/RELA.
NFKB1/RELA induces expression of IL1A, IL1B, IL12A/IL12B and TNF.
NOS2 activates Nitric oxide.
IL4 indirectly inhibits NOS2.
IL10 indirectly inhibits NOS2.
C3 binds CR1/100396861 [CR1].
CR1/100396861 [CR1] indirectly activates PTGS2.
PTGS2 activates Prostaglandin E2.
C3 binds ITGAM/ITGB2.
ITGAM/ITGB2 indirectly activates PTGS2.
TGFB1/TGFB2/TGFB3 indirectly inhibits NOS2.
LOC103793556 binds FCGR1A/FCGR2A/LOC100387926.
FCGR1A/FCGR2A/LOC100387926 indirectly activates MAPK11 group (MAPK11, MAPK12, MAPK14, MAPK13) and PTGS2.
MAPK11 group induces expression of NOS2 and IL12A/IL12B.
EEF1A2 group (EEF1A2, EEF1A1, 100385903 [EEF1A], 100398916 [EEF1A], 100400599 [EEF1A], 100404981 [EEF1A], 100894850 [EEF1A], 128932493 [EEF1A]) activates PTPN6.
PTPN6 inhibits MAPK1/MAPK3 and JAK1/JAK2 by dephosphorylation.
MAPK1/MAPK3 activates ELK1 and JUN by phosphorylation.
ELK1 induces expression of FOS.
JAK1/JAK2 activates STAT1 by phosphorylation.
STAT1 induces expression of NOS2, IL12A/IL12B and CAJA-DRA group (CAJA-DRA, CAJA-DRB1, 100386865 [MHC2], 100387227 [MHC2], 100397732 [MHC2], 100405222 [MHC2], CAJA-DMA, CAJA-DOA, CAJA-DPB1, 100411388 [MHC2], CAJA-DMB, CAJA-DPA1, 128931734 [MHC2]).
N-Acylsphingosine inhibits PRKCB.
N-Acylsphingosine indirectly inhibits MAPK1/MAPK3.
PRKCB activates the complex of NCF2 + NCF4 + NCF1.
PRKCB activates MAPK1/MAPK3 by phosphorylation.
The complex of NCF2 + NCF4 + NCF1 dissociates from the complex of CYBB + CYBA.
IFNG binds the complex of IFNGR1 + IFNGR2.
The complex of IFNGR1 + IFNGR2 binds JAK1/JAK2.
The complex of IFNGR1 + IFNGR2 indirectly induces expression of MARCKSL1/100387829 [MARCKSL1]/100896145 [MARCKSL1].

[Genes]
NFKB1 (100415321): nuclear factor NF-kappa-B p105 subunit isoform X1 [K02580]
NFKBIB (100408512): NF-kappa-B inhibitor beta isoform X1 [K02581]
TNF (100397484): tumor necrosis factor [K03156]
TRAF6 (100395364): TNF receptor-associated factor 6 isoform X2 [K03175; EC 2.3.2.27]
100385903: elongation factor 1-alpha 1-like [K03231]
EEF1A2 (100397123): elongation factor 1-alpha 2 [K03231]
100398916: elongation factor 1-alpha 1-like [K03231]
100400599: elongation factor 1-alpha 1-like [K03231]
100404981: elongation factor 1-alpha 1-like [K03231]
EEF1A1 (100415334): elongation factor 1-alpha 1 [K03231]
100894850: elongation factor 1-alpha 1 [K03231]
128932493: elongation factor 1-alpha 1-like [K03231]
C3 (100400501): complement C3 [K03990]
100396861: complement receptor type 1 isoform X1 [K04011]
CR1 (103790668): complement receptor type 1 [K04011]
MAPK1 (100400700): mitogen-activated protein kinase 1 [K04371; EC 2.7.11.24]
MAPK3 (100404815): mitogen-activated protein kinase 3 [K04371; EC 2.7.11.24]
ELK1 (100393766): ETS domain-containing protein Elk-1 [K04375]
FOS (100390054): protein c-Fos [K04379]
IL1A (100406401): interleukin-1 alpha [K04383]
TAB1 (100398947): TGF-beta-activated kinase 1 and MAP3K7-binding protein 1 [K04403]
TAB2 (100414129): TGF-beta-activated kinase 1 and MAP3K7-binding protein 2 isoform X1 [K04404]
MAP3K7 (100403175): mitogen-activated protein kinase kinase kinase 7 isoform X1 [K04427; EC 2.7.11.25]
MAPK11 (100396611): mitogen-activated protein kinase 11 [K04441; EC 2.7.11.24]
MAPK12 (100396967): mitogen-activated protein kinase 12 [K04441; EC 2.7.11.24]
MAPK14 (100404377): mitogen-activated protein kinase 14 isoform X2 [K04441; EC 2.7.11.24]
MAPK13 (100405093): mitogen-activated protein kinase 13 isoform X1 [K04441; EC 2.7.11.24]
JAK2 (100413251): tyrosine-protein kinase JAK2 [K04447; EC 2.7.10.2]
JUN (100400411): transcription factor Jun [K04448]
IL1B (100406769): interleukin-1 beta isoform X1 [K04519]
IFNG (100388952): interferon gamma precursor [K04687]
MYD88 (100413151): myeloid differentiation primary response protein MyD88 isoform X1 [K04729]
IRAK1 (100414273): interleukin-1 receptor-associated kinase 1 isoform X1 [K04730; EC 2.7.11.1]
IRAK4 (100402978): interleukin-1 receptor-associated kinase 4 isoform X3 [K04733; EC 2.7.11.1]
NFKBIA (100402266): NF-kappa-B inhibitor alpha [K04734]
RELA (100388493): transcription factor p65 isoform X1 [K04735]
IFNGR1 (100386516): interferon gamma receptor 1 isoform X1 [K05132]
IFNGR2 (100389763): interferon gamma receptor 2 [K05133]
IL12A (100406669): interleukin-12 subunit alpha [K05406]
IL12B (100395403): interleukin-12 subunit beta [K05425]
IL4 (100406536): interleukin-4 precursor [K05430]
IL10 (100386149): interleukin-10 [K05443]
PTPN6 (100410231): tyrosine-protein phosphatase non-receptor type 6 isoform X1 [K05697; EC 3.1.3.48]
ITGB1 (100394145): integrin beta-1 isoform X1 [K05719]
ITGAM (100389341): integrin alpha-M isoform X1 [K06461]
LOC100387926 (100387926): low affinity immunoglobulin gamma Fc region receptor III-A-like isoform X1 [K06463]
ITGB2 (100402685): integrin beta-2 isoform X2 [K06464]
FCGR2A (100387574): low affinity immunoglobulin gamma Fc region receptor II-a isoform X2 [K06472]
ITGA4 (100389291): integrin alpha-4 isoform X1 [K06483]
FCGR1A (100393738): high affinity immunoglobulin gamma Fc receptor I isoform X2 [K06498]
CAJA-DRA (100385427): HLA class II histocompatibility antigen, DR alpha chain precursor [K06752]
CAJA-DRB1 (100386155): HLA class II histocompatibility antigen, DRB1-13 beta chain-like precursor [K06752]
100386865: MHC class II antigen [K06752]
100387227: MHC class II antigen [K06752]
100397732: MHC class II antigen [K06752]
100405222: MHC class II antigen [K06752]
CAJA-DMA (100407771): HLA class II histocompatibility antigen, DM alpha chain [K06752]
CAJA-DOA (100408132): HLA class II histocompatibility antigen, DO alpha chain [K06752]
CAJA-DPB1 (100408503): HLA class II histocompatibility antigen, DP beta 1 chain isoform X3 [K06752]
100411388: MHC class II antigen [K06752]
CAJA-DMB (100412691): HLA class II histocompatibility antigen, DM beta chain isoform X1 [K06752]
CAJA-DPA1 (100413648): HLA class II histocompatibility antigen, DP alpha 1 chain [K06752]
128931734: MHC class II antigen [K06752]
LOC103793556 (103793556): immunoglobulin heavy variable 1-18 [K06856]
CYBA (100414967): cytochrome b-245 light chain isoform X2 [K08009]
NCF2 (100390952): neutrophil cytosol factor 2 isoform X2 [K08010]
NCF1 (100402613): neutrophil cytosol factor 1 isoform X1 [K08011]
NCF4 (100393114): neutrophil cytosol factor 4 isoform X1 [K08012]
TLR2 (100404611): toll-like receptor 2 [K10159]
TLR4 (100399012): toll-like receptor 4 isoform X1 [K10160]
JAK1 (100385835): tyrosine-protein kinase JAK1 isoform X1 [K11217; EC 2.7.10.2]
STAT1 (100401630): signal transducer and activator of transcription 1-alpha/beta [K11220]
PTGS2 (100407639): prostaglandin G/H synthase 2 [K11987; EC 1.14.99.1]
NOS2 (100403192): nitric oxide synthase, inducible isoform X1 [K13241; EC 1.14.13.39]
TGFB1 (100401979): transforming growth factor beta-1 proprotein isoform X2 [K13375]
TGFB2 (100390586): transforming growth factor beta-2 proprotein isoform X2 [K13376]
TGFB3 (100392463): transforming growth factor beta-3 proprotein isoform X1 [K13377]
100387829: MARCKS-related protein [K13536]
MARCKSL1 (100410948): MARCKS-related protein [K13536]
100896145: MARCKS-related protein-like [K13536]
PRKCB (100410136): protein kinase C beta type isoform X1 [K19662; EC 2.7.11.13]
CYBB (100415466): cytochrome b-245 heavy chain [K21421; EC 1.-.-.-]

Name of this pathway: Leishmaniasis - Callithrix jacchus (white-tufted-ear marmoset)
KEGG pathway cjc05140
Class: Human Diseases > Infectious disease: parasitic
